# Calcium signaling pathway - Phalacrocorax carbo (great cormorant)
KEGG pathway pcao04020
Organism: Phalacrocorax carbo (great cormorant) (Eukaryotes > Animals > Birds > other Neoaves)
Projected from a reference pathway through KEGG orthologs, so not all of it need apply to this organism.
Class: Environmental Information Processing > Signal transduction

Interactions and regulation (reference wiring, genes placed by orthology):
SLC8A3/SLC8A1 is linked to Sodium cation and Calcium cation (relation type not given).
Calcium cation is linked to PLCD4/PLCD1 and MCU (relation type not given).
PLCD4/PLCD1 is linked to ITPR1/ITPR2/ITPR3 via D-myo-Inositol 1,4,5-trisphosphate.
PLCD4/PLCD1 is linked to PRKCA via Diacylglycerol.
ITPR1/ITPR2/ITPR3 is linked to Calcium cation (relation type not given).
PRKCA is linked to Calcium cation (relation type not given).
CHRM3 group (CHRM3, CHRM5, ADRB2, DRD1, HRH2, HTR4, HTR5A, HTR7, ADORA2A, DRD5, 104040676 [HRH2], 104041383 [HTR7], 104049802 [ADORA2B], 104043127 [DRD5]) activates GNAS.
GNAS activates ADCY1/ADCY7/ADCY9.
ADCY1/ADCY7/ADCY9 is linked to PRKACB via 3',5'-Cyclic AMP.
PRKACB inhibits PLN by phosphorylation.
PLN inhibits ATP2A2.
ATP2A2 is linked to Calcium cation (relation type not given).
ATP2B1/ATP2B4 is linked to Calcium cation (relation type not given).
STIM1/STIM2 activates ORAI1/ORAI2.
ORAI1/ORAI2 is linked to Calcium cation (relation type not given).
SLN inhibits ATP2A2.
The complex of VDAC1/VDAC2/VDAC3 + PPIF + SLC25A5/SLC25A6/SLC25A4 is linked to Calcium cation (relation type not given).
TNNC1/TNNC2 is linked to Calcium cation (relation type not given).
CACNA1D is linked to Calcium cation (relation type not given).
CACNA1D activates RYR2.
RYR2 is linked to Calcium cation (relation type not given).
CACNA1B is linked to Calcium cation (relation type not given).
CACNA1I is linked to Calcium cation (relation type not given).
CHRFAM7A group (CHRFAM7A, GRIN1, GRIN2B, P2RX1, P2RX4, P2RX5, 104048075 [CHRNA7], 104050179 [GRIN2A]) is linked to Calcium cation (relation type not given).
PHKG1/PHKA2/PHKA1 binds CALM1/CALM2/CALML4.
CALM1/CALM2/CALML4 activates MYLK3/MYLK/MYLK4, PDE1A and ADCY1.
CALM1/CALM2/CALML4 is linked to Calcium cation (relation type not given).
CALM1/CALM2/CALML4 binds NOS1/NOS2.
PPP3CB group (PPP3CB, PPP3CA, PPP3CC, PPP3R1) binds CALM1/CALM2/CALML4.
PPP3CB group activates NFATC1/NFATC3 and TFEB by dephosphorylation.
CAMK1G group (CAMK1G, CAMK1D, CAMK2A, CAMK2D, CAMK4) binds CALM1/CALM2/CALML4.
EGF group (EGF, PDGFA, PDGFB, PDGFC, PDGFD, FGF2, FGF3, FGF6, FGF7, FGF20, FGF9, FGF19, FGF23, VEGFA, VEGFC, VEGFD, NGF, HGF, NRTN) activates EGFR group (EGFR, PDGFRA, PDGFRB, FGFR2, FGFR3, FGFR4, FLT1, FLT4, KDR, NTRK2, MET, 104051408 [FLT1]).
EGFR group activates PLCG1/PLCG2.
PLCG1/PLCG2 is linked to ITPR1/ITPR2/ITPR3 via D-myo-Inositol 1,4,5-trisphosphate.
PLCG1/PLCG2 is linked to PRKCA via Diacylglycerol.
F2R group (F2R, BDKRB1, BDKRB2, CHRM2, CHRM3, ADRA1A, ADRA1B, HRH1, HTR2B, HTR2A, HTR2C, AGTR1, GRPR, CCKAR, CXCR4, EDNRA, EDNRB, TACR2, TACR3, AVPR1B, OXTR, LHCGR, PTGER3, PTGFR, TBXA2R, PTAFR, TRHR, CYSLTR1, CYSLTR2, GRM1, 104050789 [EDNRB], 104046666 [TACR1], 104040070 [TRHR]) activates GNA11/104047646 [GNAQ].
GNA11/104047646 [GNAQ] activates PLCB2/PLCB4/PLCB1.
PLCB2/PLCB4/PLCB1 is linked to ITPR1/ITPR2/ITPR3 via D-myo-Inositol 1,4,5-trisphosphate.
PLCB2/PLCB4/PLCB1 is linked to PRKCA via Diacylglycerol.
PLCZ1 is linked to ITPR1/ITPR2/ITPR3 via D-myo-Inositol 1,4,5-trisphosphate.
PLCZ1 is linked to PRKCA via Diacylglycerol.
CASQ2 binds the complex of TRDN + ASPH + RYR2.
CD38 is linked to RYR2 via Cyclic ADP-ribose.
CD38 is linked to ATP and NADH (relation type not given).
CD38 is linked to TPCN1/TPCN2 via Nicotinic acid adenine dinucleotide phosphate.
TPCN1/TPCN2 is linked to Calcium cation (relation type not given).
1-Phosphatidyl-1D-myo-inositol 3,5-bisphosphate is linked to TPCN1/TPCN2 and MCOLN2/MCOLN3 (relation type not given).
MCOLN2/MCOLN3 is linked to Calcium cation (relation type not given).
ITPKA is linked to Calcium cation (relation type not given).

Genes:
SLC8A3 (104051569): LOW QUALITY PROTEIN: sodium/calcium exchanger 3-like [K05849]
SLC8A1 (104052347): sodium/calcium exchanger 1 [K05849]
ATP2B1 (104039763): plasma membrane calcium-transporting ATPase 1 isoform X1 [K05850; EC 7.2.2.10]
ATP2B4 (104049223): LOW QUALITY PROTEIN: plasma membrane calcium-transporting ATPase 1-like [K05850; EC 7.2.2.10]
CHRM3 (104047684): muscarinic acetylcholine receptor M3 [K04131]
CHRM5 (104044094): muscarinic acetylcholine receptor M5 [K04133]
ADORA2A (104045781): adenosine receptor A2a [K04266]
104049802: adenosine receptor A2b-like [K04267]
ADRB2 (104041271): beta-2 adrenergic receptor [K04142]
DRD1 (104042459): D(1A) dopamine receptor [K04144]
104043127: D(1) dopamine receptor-like [K05840]
DRD5 (104053598): D(1B) dopamine receptor-like [K05840]
104040676: histamine H2 receptor-like [K04150]
HRH2 (104042152): LOW QUALITY PROTEIN: histamine H2 receptor-like [K04150]
HTR4 (104044752): 5-hydroxytryptamine receptor 4 [K04160]
HTR5A (104051253): 5-hydroxytryptamine receptor 5A [K04161]
104041383: 5-hydroxytryptamine receptor 7-like [K04163]
HTR7 (104048685): 5-hydroxytryptamine receptor 7-like [K04163]
GNAS (104048871): guanine nucleotide-binding protein G(s) subunit alpha [K04632]
ADCY1 (104052958): adenylate cyclase type 1 [K08041; EC 4.6.1.1]
ADCY7 (104042414): adenylate cyclase type 7 [K08047; EC 4.6.1.1]
ADCY9 (104052519): adenylate cyclase type 9 [K08049; EC 4.6.1.1]
PRKACB (104040020): cAMP-dependent protein kinase catalytic subunit beta-like [K04345; EC 2.7.11.11]
PLN (104047277): cardiac phospholamban [K05852]
SLN (104046286): sarcolipin [K22642]
ATP2A2 (104047058): sarcoplasmic/endoplasmic reticulum calcium ATPase 2 [K05853; EC 7.2.2.10]
STIM1 (104051047): stromal interaction molecule 1-like [K16059]
STIM2 (104039696): stromal interaction molecule 2 [K18196]
ORAI1 (104045504): calcium release-activated calcium channel protein 1 [K16056]
ORAI2 (104048235): protein orai-2 [K16057]
CACNA1D (104047042): voltage-dependent L-type calcium channel subunit alpha-1D [K04851]
CACNA1B (104052305): LOW QUALITY PROTEIN: voltage-dependent N-type calcium channel subunit alpha-1B-like [K04849]
CACNA1I (104050122): voltage-dependent T-type calcium channel subunit alpha-1I [K04856]
104048075: neuronal acetylcholine receptor subunit alpha-7-like [K04809]
CHRFAM7A (104050444): neuronal acetylcholine receptor subunit alpha-7 [K04809]
GRIN1 (104046264): glutamate receptor ionotropic, NMDA 1 [K05208]
104050179: glutamate receptor ionotropic, NMDA 2A-like [K05209]
GRIN2B (104050197): glutamate receptor ionotropic, NMDA 2B [K05210]
P2RX1 (104052895): P2X purinoceptor 1 [K05215]
P2RX4 (104052836): LOW QUALITY PROTEIN: P2X purinoceptor 4 [K05218]
P2RX5 (104052396): P2X purinoceptor 5-like [K05219]
RYR2 (104051520): ryanodine receptor 2 [K04962]
TRDN (104048498): triadin [K23449]
CASQ2 (104044831): calsequestrin-2 [K23445]
ASPH (104042234): LOW QUALITY PROTEIN: aspartyl/asparaginyl beta-hydroxylase [K00476; EC 1.14.11.16]
CYSLTR1 (104053378): cysteinyl leukotriene receptor 1 [K04322]
CYSLTR2 (104050279): cysteinyl leukotriene receptor 2 [K04323]
CHRM2 (104043821): muscarinic acetylcholine receptor M2 [K04130]
ADRA1A (104052601): alpha-1A adrenergic receptor [K04135]
ADRA1B (104052775): alpha-1B adrenergic receptor-like [K04136]
AGTR1 (104048285): type-1 angiotensin II receptor [K04166]
EDNRA (104045332): endothelin-1 receptor [K04197]
EDNRB (104050454): LOW QUALITY PROTEIN: endothelin B receptor-like [K04198]
104050789: endothelin B receptor-like [K04198]
F2R (104053239): proteinase-activated receptor 1 [K03914]
GRM1 (104041151): metabotropic glutamate receptor 1 [K04603]
GRPR (104043256): gastrin-releasing peptide receptor [K04169]
HRH1 (104046187): histamine H1 receptor [K04149]
HTR2B (104041683): 5-hydroxytryptamine receptor 2B [K04157]
HTR2A (104044295): 5-hydroxytryptamine receptor 2A [K04157]
HTR2C (104046495): 5-hydroxytryptamine receptor 2C isoform X1 [K04157]
LHCGR (104045539): lutropin-choriogonadotropic hormone receptor [K04248]
OXTR (104045412): LOW QUALITY PROTEIN: mesotocin receptor-like [K04229]
AVPR1B (104050242): vasopressin V1b receptor-like [K04227]
PTAFR (104043481): platelet-activating factor receptor [K04279]
PTGER3 (104048494): prostaglandin E2 receptor EP3 subtype [K04260]
PTGFR (104051900): prostaglandin F2-alpha receptor isoform X1 [K04262]
BDKRB1 (104044290): B1 bradykinin receptor [K03915]
BDKRB2 (104044714): B2 bradykinin receptor [K03916]
104046666: substance-P receptor-like [K04222]
TACR2 (104042147): substance-K receptor [K04223]
TACR3 (104046476): neuromedin-K receptor [K04224]
TBXA2R (104050161): LOW QUALITY PROTEIN: thromboxane A2 receptor [K04264]
104040070: thyrotropin-releasing hormone receptor-like [K04282]
TRHR (104046551): thyrotropin-releasing hormone receptor [K04282]
CCKAR (104042993): cholecystokinin receptor type A [K04194]
CXCR4 (104041542): C-X-C chemokine receptor type 4 [K04189]
104047646: LOW QUALITY PROTEIN: guanine nucleotide-binding protein G(q) subunit alpha-like [K04634]
GNA11 (104044867): guanine nucleotide-binding protein subunit alpha-11 isoform X1 [K04635]
EGF (104043574): pro-epidermal growth factor [K04357]
PDGFA (104048151): platelet-derived growth factor subunit A-like [K04359]
PDGFB (104041535): platelet-derived growth factor subunit B [K17386]
PDGFC (104041747): platelet-derived growth factor C [K05450]
PDGFD (104047654): platelet-derived growth factor D [K05450]
FGF2 (104045159): fibroblast growth factor 2 [K18497]
FGF3 (104043037): fibroblast growth factor 3 [K04358]
FGF6 (104043583): fibroblast growth factor 6 [K04358]
FGF7 (104050358): fibroblast growth factor 7 [K04358]
FGF20 (104050872): fibroblast growth factor 20 [K04358]
FGF9 (104051022): fibroblast growth factor 9-like [K04358]
FGF19 (104052810): fibroblast growth factor 19 [K22603]
FGF23 (104047419): fibroblast growth factor 23-like [K22428]
VEGFA (104047933): vascular endothelial growth factor A [K05448]
VEGFC (104040617): vascular endothelial growth factor C [K05449]
VEGFD (104051353): vascular endothelial growth factor D [K05449]
NGF (104050661): beta-nerve growth factor [K02582]
HGF (104045700): hepatocyte growth factor-like [K05460]
NRTN (104046411): neurturin [K05452]
EGFR (104047900): epidermal growth factor receptor [K04361; EC 2.7.10.1]
PDGFRA (104042646): platelet-derived growth factor receptor alpha [K04363; EC 2.7.10.1]
PDGFRB (104049359): platelet-derived growth factor receptor beta [K05089; EC 2.7.10.1]
FGFR2 (104051052): LOW QUALITY PROTEIN: fibroblast growth factor receptor 2 [K05093; EC 2.7.10.1]
FGFR3 (104043239): fibroblast growth factor receptor 3 [K05094; EC 2.7.10.1]
FGFR4 (104049739): fibroblast growth factor receptor 4-like [K05095; EC 2.7.10.1]
FLT1 (104049108): vascular endothelial growth factor receptor 1 [K05096; EC 2.7.10.1]
104051408: vascular endothelial growth factor receptor kdr-like [K05096; EC 2.7.10.1]
FLT4 (104044117): vascular endothelial growth factor receptor 3 [K05097; EC 2.7.10.1]
KDR (104052088): vascular endothelial growth factor receptor 2 [K05098; EC 2.7.10.1]
NTRK2 (104047642): BDNF/NT-3 growth factors receptor [K04360; EC 2.7.10.1]
MET (104045449): hepatocyte growth factor receptor [K05099; EC 2.7.10.1]
PLCD4 (104042977): LOW QUALITY PROTEIN: 1-phosphatidylinositol 4,5-bisphosphate phosphodiesterase delta-4-like [K05857; EC 3.1.4.11]
PLCD1 (104049119): 1-phosphatidylinositol 4,5-bisphosphate phosphodiesterase delta-1 [K05857; EC 3.1.4.11]
PLCB2 (104042484): 1-phosphatidylinositol 4,5-bisphosphate phosphodiesterase beta-2 [K05858; EC 3.1.4.11]
PLCB4 (104042697): 1-phosphatidylinositol 4,5-bisphosphate phosphodiesterase beta-4 [K05858; EC 3.1.4.11]
PLCB1 (104045382): 1-phosphatidylinositol 4,5-bisphosphate phosphodiesterase beta-1 [K05858; EC 3.1.4.11]
PLCG1 (104044798): 1-phosphatidylinositol 4,5-bisphosphate phosphodiesterase gamma-1 [K01116; EC 3.1.4.11]
PLCG2 (104048375): LOW QUALITY PROTEIN: 1-phosphatidylinositol 4,5-bisphosphate phosphodiesterase gamma-2 [K05859; EC 3.1.4.11]
PLCZ1 (104046203): 1-phosphatidylinositol 4,5-bisphosphate phosphodiesterase zeta-1 [K05861; EC 3.1.4.11]
ITPR1 (104042825): inositol 1,4,5-trisphosphate receptor type 1 [K04958]
ITPR2 (104053012): LOW QUALITY PROTEIN: inositol 1,4,5-trisphosphate receptor type 2-like [K04959]
ITPR3 (104053101): LOW QUALITY PROTEIN: inositol 1,4,5-trisphosphate receptor type 3-like [K04960]
CD38 (104051866): ADP-ribosyl cyclase/cyclic ADP-ribose hydrolase 1 [K01242; EC 3.2.2.6, 2.4.99.20]
TPCN1 (104052216): LOW QUALITY PROTEIN: two pore calcium channel protein 1-like [K16896]
TPCN2 (104053739): LOW QUALITY PROTEIN: two pore calcium channel protein 2-like [K14077]
MCOLN2 (104049168): mucolipin-2 [K04993]
MCOLN3 (104039771): mucolipin-3 [K04994]
MCU (104047275): calcium uniporter protein, mitochondrial [K20858]
VDAC1 (104041387): voltage-dependent anion-selective channel protein 1 [K05862]
VDAC2 (104040230): voltage-dependent anion-selective channel protein 2 [K15040]
VDAC3 (104040398): voltage-dependent anion-selective channel protein 3 isoform X1 [K15041]
SLC25A5 (104040467): ADP/ATP translocase 2-like [K05863]
SLC25A6 (104040573): ADP/ATP translocase 3 [K05863]
SLC25A4 (104051369): ADP/ATP translocase 1 [K05863]
PPIF (104040529): LOW QUALITY PROTEIN: peptidyl-prolyl cis-trans isomerase F, mitochondrial-like [K09565; EC 5.2.1.8]
TNNC1 (104049306): LOW QUALITY PROTEIN: troponin C, slow skeletal and cardiac muscles [K05865]
TNNC2 (104040904): LOW QUALITY PROTEIN: troponin C, skeletal muscle-like [K12042]
CALM1 (104046028): LOW QUALITY PROTEIN: calmodulin-A-like [K02183]
CALM2 (104047606): calmodulin-A-like [K02183]
CALML4 (104048721): calmodulin-like protein 4 [K02183]
PHKG1 (104045697): LOW QUALITY PROTEIN: phosphorylase b kinase gamma catalytic chain, skeletal muscle/heart isoform-like [K00871; EC 2.7.11.19]
PHKA2 (104041809): phosphorylase b kinase regulatory subunit alpha, liver isoform [K07190]
PHKA1 (104049449): LOW QUALITY PROTEIN: phosphorylase b kinase regulatory subunit alpha, skeletal muscle isoform [K07190]
MYLK3 (104040821): myosin light chain kinase 3 [K00907; EC 2.7.11.18]
MYLK (104045085): myosin light chain kinase, smooth muscle-like [K00907; EC 2.7.11.18]
MYLK4 (104048454): myosin light chain kinase 2, skeletal/cardiac muscle-like [K00907; EC 2.7.11.18]
CAMK1G (104046083): LOW QUALITY PROTEIN: calcium/calmodulin-dependent protein kinase type 1G [K08794; EC 2.7.11.17]
CAMK1D (104050449): LOW QUALITY PROTEIN: calcium/calmodulin-dependent protein kinase type 1D-like [K08794; EC 2.7.11.17]
CAMK2A (104049071): calcium/calmodulin-dependent protein kinase type II subunit alpha-like [K04515; EC 2.7.11.17]
CAMK2D (104050127): calcium/calmodulin-dependent protein kinase type II subunit delta [K04515; EC 2.7.11.17]
CAMK4 (104045524): calcium/calmodulin-dependent protein kinase type IV [K05869; EC 2.7.11.17]
PPP3CB (104042035): serine/threonine-protein phosphatase 2B catalytic subunit beta isoform isoform X1 [K04348; EC 3.1.3.16]
PPP3CA (104045827): serine/threonine-protein phosphatase 2B catalytic subunit alpha isoform [K04348; EC 3.1.3.16]
PPP3CC (104051621): LOW QUALITY PROTEIN: serine/threonine-protein phosphatase 2B catalytic subunit gamma isoform [K04348; EC 3.1.3.16]
PPP3R1 (104040328): calcineurin subunit B type 1 [K06268]
TFEB (104048438): transcription factor EB-like [K15590]
NFATC1 (104047382): nuclear factor of activated T-cells, cytoplasmic 1 [K04446]
NFATC3 (104052610): LOW QUALITY PROTEIN: nuclear factor of activated T-cells, cytoplasmic 3-like [K17333]
NOS1 (104047115): nitric oxide synthase, brain isoform X1 [K13240; EC 1.14.13.39]
NOS2 (104050690): nitric oxide synthase, inducible [K13241; EC 1.14.13.39]
PDE1A (104041570): calcium/calmodulin-dependent 3',5'-cyclic nucleotide phosphodiesterase 1A-like [K13755; EC 3.1.4.17]
ITPKA (104042302): inositol-trisphosphate 3-kinase A [K00911; EC 2.7.1.127]
PRKCA (104046651): protein kinase C alpha type [K02677; EC 2.7.11.13]
